Organism: Caulochytrium protostelioides. Proteins placed by automatic annotation (unreviewed entries).

Other members. Genes: CXG81DRAFT_8098 (A0A4P9X3G8)

Pathway: protein lipoylation via exogenous pathway (protein modification) in Caulochytrium protostelioides.
